Transport, Inner Membrane in Mycoplasma pulmonis UAB CTIP
Subsystem of EMBL GEMs Mycoplasma pulmonis UAB CTIP, a genome-scale metabolic model of Mycoplasma pulmonis UAB CTIP. It holds 44 reactions and 4 genes.
The model file names no subsystems; reactions are grouped by the subsystem or pathway that their identifiers have in BiGG, VMH, KEGG or MetaCyc, so a group may be only a fragment of its pathway.

- 1,2-Diacyl-sn-glycerol (ditetradecanoyl, n-C14:0) [periplasm] -> 1,2-Diacyl-sn-glycerol (ditetradecanoyl, n-C14:0) [cytosol]. 1,2 diacylglycerol transport via flipping (periplasm to cytoplasm, n-C14:0), no gene assigned.
- 1,2-Diacyl-sn-glycerol (ditetradec-7-enoyl, n-C14:1) [periplasm] -> 1,2-Diacyl-sn-glycerol (ditetradec-7-enoyl, n-C14:1) [cytosol]. 1,2 diacylglycerol transport via flipping (periplasm to cytoplasm, n-C14:1), no gene assigned.
- 2-dodecanoyl-sn-glycerol 3-phosphate [periplasm] -> 2-dodecanoyl-sn-glycerol 3-phosphate [cytosol]. 2-Acyl-sn-glycero-3-phosphatidate (n-C12:0) transporter via facilitated diffusion (periplasm), no gene assigned.
- 2-hexadecanoyl-sn-glycerol 3-phosphate [periplasm] -> 2-hexadecanoyl-sn-glycerol 3-phosphate [cytosol]. 2-Acyl-sn-glycero-3-phosphatidate (n-C16:0) transporter via facilitated diffusion (periplasm), no gene assigned.
- 2-Acyl-sn-glycero-3-phosphoethanolamine (n-C12:0) [periplasm] -> 2-Acyl-sn-glycero-3-phosphoethanolamine (n-C12:0) [cytosol]. 2-Acyl-sn-glycero-3-phosphoethanolamine (n-C12:0) transporter via facilitated diffusion (periplasm), no gene assigned.
- 2-Acyl-sn-glycero-3-phosphoethanolamine (n-C14:0) [periplasm] -> 2-Acyl-sn-glycero-3-phosphoethanolamine (n-C14:0) [cytosol]. 2-Acyl-sn-glycero-3-phosphoethanolamine (n-C14:0) transporter via facilitated diffusion (periplasm), no gene assigned.
- 2-Acyl-sn-glycero-3-phosphoethanolamine (n-C16:0) [periplasm] -> 2-Acyl-sn-glycero-3-phosphoethanolamine (n-C16:0) [cytosol]. 2-Acyl-sn-glycero-3-phosphoethanolamine (n-C16:0) transporter via facilitated diffusion (periplasm), no gene assigned.
- 2-Acyl-sn-glycero-3-phosphoethanolamine (n-C16:1) [periplasm] -> 2-Acyl-sn-glycero-3-phosphoethanolamine (n-C16:1) [cytosol]. 2-Acyl-sn-glycero-3-phosphoethanolamine (n-C16:1) transporter via facilitated diffusion (periplasm), no gene assigned.
- 2-Acyl-sn-glycero-3-phosphoethanolamine (n-C18:0) [periplasm] -> 2-Acyl-sn-glycero-3-phosphoethanolamine (n-C18:0) [cytosol]. 2-Acyl-sn-glycero-3-phosphoethanolamine (n-C18:0) transporter via facilitated diffusion (periplasm), no gene assigned.
- 2-Acyl-sn-glycero-3-phosphoethanolamine (n-C18:1) [periplasm] -> 2-Acyl-sn-glycero-3-phosphoethanolamine (n-C18:1) [cytosol]. 2-Acyl-sn-glycero-3-phosphoethanolamine (n-C18:1) transporter via facilitated diffusion (periplasm), no gene assigned.
- 2-Acyl-sn-glycero-3-phosphoglycerol (n-C12:0) [periplasm] -> 2-Acyl-sn-glycero-3-phosphoglycerol (n-C12:0) [cytosol]. 2-Acyl-sn-glycero-3-phosphoglycerol (n-C12:0) transporter via facilitated diffusion (periplasm), no gene assigned.
- 2-Acyl-sn-glycero-3-phosphoglycerol (n-C14:0) [periplasm] -> 2-Acyl-sn-glycero-3-phosphoglycerol (n-C14:0) [cytosol]. 2-Acyl-sn-glycero-3-phosphoglycerol (n-C14:0) transporter via facilitated diffusion (periplasm), no gene assigned.
- 2-Acyl-sn-glycero-3-phosphoglycerol (n-C14:1) [periplasm] -> 2-Acyl-sn-glycero-3-phosphoglycerol (n-C14:1) [cytosol]. 2-Acyl-sn-glycero-3-phosphoglycerol (n-C14:1) transporter via facilitated diffusion (periplasm), no gene assigned.
- 2-Acyl-sn-glycero-3-phosphoglycerol (n-C16:0) [periplasm] -> 2-Acyl-sn-glycero-3-phosphoglycerol (n-C16:0) [cytosol]. 2-Acyl-sn-glycero-3-phosphoglycerol (n-C16:0) transporter via facilitated diffusion (periplasm), no gene assigned.
- 2-Acyl-sn-glycero-3-phosphoglycerol (n-C16:1) [periplasm] -> 2-Acyl-sn-glycero-3-phosphoglycerol (n-C16:1) [cytosol]. 2-Acyl-sn-glycero-3-phosphoglycerol (n-C16:1) transporter via facilitated diffusion (periplasm), no gene assigned.
- 2-Acyl-sn-glycero-3-phosphoglycerol (n-C18:0) [periplasm] -> 2-Acyl-sn-glycero-3-phosphoglycerol (n-C18:0) [cytosol]. 2-Acyl-sn-glycero-3-phosphoglycerol (n-C18:0) transporter via facilitated diffusion (periplasm), no gene assigned.
- 2-Acyl-sn-glycero-3-phosphoglycerol (n-C18:1) [periplasm] -> 2-Acyl-sn-glycero-3-phosphoglycerol (n-C18:1) [cytosol]. 2-Acyl-sn-glycero-3-phosphoglycerol (n-C18:1) transporter via facilitated diffusion (periplasm), no gene assigned.
- ATP [cytosol] + H2O [cytosol] + L-Alanine [periplasm] -> ADP [cytosol] + L-Alanine [cytosol] + H+ [cytosol] + Phosphate [cytosol]. L-alanine transport via ABC system (periplasm), no gene assigned.
- Phosphoenolpyruvate [cytosol] + L-Ascorbate [periplasm] -> L-ascorbate-6-phosphate [cytosol] + Pyruvate [cytosol]. L-ascorbate transport via PEP:Pyr PTS (periplasm), no gene assigned.
- ATP [cytosol] + Enterochelin [cytosol] + H2O [cytosol] -> ADP [cytosol] + H+ [cytosol] + Phosphate [cytosol] + Enterochelin [periplasm]. Enterochelin transport2 via ABC system periplasm, encoded by WP_010925180.1.
- H2O [periplasm] <-> H2O [cytosol]. H2O transport via diffusion (periplasm), spontaneous (no gene).
- ATP [cytosol] + H2O [cytosol] + L-Histidine [periplasm] -> ADP [cytosol] + H+ [cytosol] + L-Histidine [cytosol] + Phosphate [cytosol]. L-histidine transport via ABC system (periplasm) (EC 3.6.3.21), no gene assigned.
- H+ [periplasm] + Lipoate [periplasm] -> H+ [cytosol] + Lipoate [cytosol]. Lipoate transport via proton symport (periplasm), no gene assigned.
- ATP [cytosol] + H2O [cytosol] + L-Methionine [periplasm] -> ADP [cytosol] + H+ [cytosol] + L-Methionine [cytosol] + Phosphate [cytosol]. L-methionine transport via ABC system (periplasm), no gene assigned.
- ATP [cytosol] + H2O [cytosol] + 1,2-didodecanoyl-sn-glycerol 3-phosphate [cytosol] -> ADP [cytosol] + H+ [cytosol] + Phosphate [cytosol] + 1,2-didodecanoyl-sn-glycerol 3-phosphate [periplasm]. Phosphatidate transport via ABC system (n-C12:0, periplasm), encoded by WP_010924843.1 or WP_010925543.1.
- ATP [cytosol] + H2O [cytosol] + 1,2-ditetradecanoyl-sn-glycerol 3-phosphate [cytosol] -> ADP [cytosol] + H+ [cytosol] + Phosphate [cytosol] + 1,2-ditetradecanoyl-sn-glycerol 3-phosphate [periplasm]. Phosphatidate transport via ABC system (n-C14:0, periplasm), encoded by WP_010924843.1 or WP_010925543.1.
- ATP [cytosol] + H2O [cytosol] + 1,2-ditetradec-7-enoyl-sn-glycerol 3-phosphate [cytosol] -> ADP [cytosol] + H+ [cytosol] + Phosphate [cytosol] + 1,2-ditetradec-7-enoyl-sn-glycerol 3-phosphate [periplasm]. Phosphatidate transport via ABC system (n-C14:1, periplasm), encoded by WP_010924843.1 or WP_010925543.1.
- ATP [cytosol] + H2O [cytosol] + 1,2-dihexadecanoyl-sn-glycerol 3-phosphate [cytosol] -> ADP [cytosol] + H+ [cytosol] + Phosphate [cytosol] + 1,2-dihexadecanoyl-sn-glycerol 3-phosphate [periplasm]. Phosphatidate transport via ABC system (n-C16:0, periplasm), encoded by WP_010924843.1 or WP_010925543.1.
- ATP [cytosol] + H2O [cytosol] + Phosphatidylethanolamine (didodecanoyl, n-C12:0) [cytosol] -> ADP [cytosol] + H+ [cytosol] + Phosphate [cytosol] + Phosphatidylethanolamine (didodecanoyl, n-C12:0) [periplasm]. Phosphatidylethanolamine transport via ABC system (n-C12:0, periplasm), encoded by WP_010924843.1 or WP_010925543.1.
- ATP [cytosol] + H2O [cytosol] + Phosphatidylethanolamine (ditetradecanoyl, n-C14:0) [cytosol] -> ADP [cytosol] + H+ [cytosol] + Phosphate [cytosol] + Phosphatidylethanolamine (ditetradecanoyl, n-C14:0) [periplasm]. Phosphatidylethanolamine transport via ABC system (n-C14:0, periplasm), encoded by WP_010924843.1 or WP_010925543.1.
- ATP [cytosol] + H2O [cytosol] + Phosphatidylethanolamine (dihexadecanoyl, n-C16:0) [cytosol] -> ADP [cytosol] + H+ [cytosol] + Phosphate [cytosol] + Phosphatidylethanolamine (dihexadecanoyl, n-C16:0) [periplasm]. Phosphatidylethanolamine transport via ABC system (n-C16:0, periplasm), encoded by WP_010924843.1 or WP_010925543.1.
- ATP [cytosol] + H2O [cytosol] + Phosphatidylethanolamine (dihexadec-9enoyl, n-C16:1) [cytosol] -> ADP [cytosol] + H+ [cytosol] + Phosphate [cytosol] + Phosphatidylethanolamine (dihexadec-9enoyl, n-C16:1) [periplasm]. Phosphatidylethanolamine transport via ABC system (n-C16:1, periplasm), encoded by WP_010924843.1 or WP_010925543.1.
- ATP [cytosol] + H2O [cytosol] + Phosphatidylethanolamine (dioctadecanoyl, n-C18:0) [cytosol] -> ADP [cytosol] + H+ [cytosol] + Phosphate [cytosol] + Phosphatidylethanolamine (dioctadecanoyl, n-C18:0) [periplasm]. Phosphatidylethanolamine transport via ABC system (n-C18:0, periplasm), encoded by WP_010924843.1 or WP_010925543.1.
- ATP [cytosol] + H2O [cytosol] + Phosphatidylethanolamine (dioctadec-11-enoyl, n-C18:1) [cytosol] -> ADP [cytosol] + H+ [cytosol] + Phosphate [cytosol] + Phosphatidylethanolamine (dioctadec-11-enoyl, n-C18:1) [periplasm]. Phosphatidylethanolamine transport via ABC system (n-C18:1, periplasm), encoded by WP_010924843.1 or WP_010925543.1.
- ATP [cytosol] + H2O [cytosol] + Phosphatidylglycerol (didodecanoyl, n-C12:0) [cytosol] -> ADP [cytosol] + H+ [cytosol] + Phosphate [cytosol] + Phosphatidylglycerol (didodecanoyl, n-C12:0) [periplasm]. Phosphatidylglycerol transport via ABC system (n-C12:0, periplasm), encoded by WP_010924843.1 or WP_010925543.1.
- ATP [cytosol] + H2O [cytosol] + Phosphatidylglycerol (ditetradecanoyl, n-C14:0) [cytosol] -> ADP [cytosol] + H+ [cytosol] + Phosphate [cytosol] + Phosphatidylglycerol (ditetradecanoyl, n-C14:0) [periplasm]. Phosphatidylglycerol transport via ABC system (n-C14:0, periplasm), encoded by WP_010924843.1 or WP_010925543.1.
- ATP [cytosol] + H2O [cytosol] + Phosphatidylglycerol (ditetradec-7-enoyl, n-C14:1) [cytosol] -> ADP [cytosol] + H+ [cytosol] + Phosphate [cytosol] + Phosphatidylglycerol (ditetradec-7-enoyl, n-C14:1) [periplasm]. Phosphatidylglycerol transport via ABC system (n-C14:1, periplasm), encoded by WP_010924843.1 or WP_010925543.1.
- ATP [cytosol] + H2O [cytosol] + Phosphatidylglycerol (dihexadecanoyl, n-C16:0) [cytosol] -> ADP [cytosol] + H+ [cytosol] + Phosphate [cytosol] + Phosphatidylglycerol (dihexadecanoyl, n-C16:0) [periplasm]. Phosphatidylglycerol transport via ABC system (n-C16:0, periplasm), encoded by WP_010924843.1 or WP_010925543.1.
- ATP [cytosol] + H2O [cytosol] + Phosphatidylglycerol (dihexadec-9-enoyl, n-C16:1) [cytosol] -> ADP [cytosol] + H+ [cytosol] + Phosphate [cytosol] + Phosphatidylglycerol (dihexadec-9-enoyl, n-C16:1) [periplasm]. Phosphatidylglycerol transport via ABC system (n-C16:1, periplasm), encoded by WP_010924843.1 or WP_010925543.1.
- ATP [cytosol] + H2O [cytosol] + Phosphatidylglycerol (dioctadecanoyl, n-C18:0) [cytosol] -> ADP [cytosol] + H+ [cytosol] + Phosphate [cytosol] + Phosphatidylglycerol (dioctadecanoyl, n-C18:0) [periplasm]. Phosphatidylglycerol transport via ABC system (n-C18:0, periplasm), encoded by WP_010924843.1 or WP_010925543.1.
- ATP [cytosol] + H2O [cytosol] + Phosphatidylglycerol (dioctadec-11-enoyl, n-C18:1) [cytosol] -> ADP [cytosol] + H+ [cytosol] + Phosphate [cytosol] + Phosphatidylglycerol (dioctadec-11-enoyl, n-C18:1) [periplasm]. Phosphatidylglycerol transport via ABC system (n-C18:1, periplasm), encoded by WP_010924843.1 or WP_010925543.1.
- ATP [cytosol] + H2O [cytosol] + L-Prolinylglycine [periplasm] -> ADP [cytosol] + H+ [cytosol] + Phosphate [cytosol] + L-Prolinylglycine [cytosol]. L-Prolinylglycine (Pro-Gly) transport via ABC system (periplasm), no gene assigned.
- ATP [cytosol] + H2O [cytosol] + D-Ribose [periplasm] -> ADP [cytosol] + H+ [cytosol] + Phosphate [cytosol] + D-Ribose [cytosol]. D-ribose transport via ABC system (periplasm) (EC 3.6.3.17), encoded by WP_010925420.1.
- ATP [cytosol] + H2O [cytosol] + Salmochelin-S4 [cytosol] -> ADP [cytosol] + H+ [cytosol] + Phosphate [cytosol] + Salmochelin-S4 [periplasm]. Salmochelin S4 transport via ABC system periplasm, encoded by WP_010925180.1.